Pathway: One carbon pool by folate - Methylobacterium currus
KEGG pathway mee00670
Organism: Methylobacterium currus (Prokaryotes > Bacteria > Alphaproteobacteria > Methylobacterium)
Derived from the reference map by orthology, which does not show that the pathway is active here.
Class: Metabolism > Metabolism of cofactors and vitamins

## C1-unit interconversion, prokaryotes (module M00140, complete in this genome)
Step 1: Tetrahydrofolate <=> 5,10-Methylenetetrahydrofolate. 5,10-Methylenetetrahydrofolate + Glycine + H2O <=> Tetrahydrofolate + L-Serine (R00945, EC 2.1.2.1). Catalysed by glycine hydroxymethyltransferase: DA075_00460, glyA (DA075_15275).
Step 2: 5,10-Methylenetetrahydrofolate <=> 5,10-Methenyltetrahydrofolate. 5,10-Methylenetetrahydrofolate + NADP+ <=> 5,10-Methenyltetrahydrofolate + NADPH (R01220, EC 1.5.1.5). Catalysed by methylenetetrahydrofolate/methylenetetrahydromethanopterin dehydrogenase (NADP+): DA075_26530.
Step 3: 5,10-Methenyltetrahydrofolate <=> 10-Formyltetrahydrofolate. 5,10-Methenyltetrahydrofolate + H2O <=> 10-Formyltetrahydrofolate + H+ (R01655, EC 3.5.4.9). Catalysed by methenyltetrahydrofolate cyclohydrolase: DA075_26535.
Step 4: 10-Formyltetrahydrofolate <=> Tetrahydrofolate. Tetrahydrofolate + Formate + ATP <=> ADP + Orthophosphate + 10-Formyltetrahydrofolate (R00943, EC 6.3.4.3). Catalysed by formate--tetrahydrofolate ligase: DA075_20265.

## Methionine degradation (module M00035, partly present)
Step 1: L-Methionine => S-Adenosyl-L-methionine. Orthophosphate + Diphosphate + S-Adenosyl-L-methionine <=> ATP + L-Methionine + H2O (R00177, EC 2.5.1.6). Catalysed by S-adenosylmethionine synthetase: DA075_22670.
Step 2: S-Adenosyl-L-methionine => S-Adenosyl-L-homocysteine. Reaction R04858. No gene is listed for this step.
Step 3: S-Adenosyl-L-homocysteine => L-Homocysteine. S-Adenosyl-L-homocysteine + H2O <=> Adenosine + L-Homocysteine (R00192, EC 3.13.2.1). Catalysed by adenosylhomocysteinase: DA075_03395.
Step 4: L-Serine + L-Homocysteine => L-Cystathionine. Reaction R01290. No gene is listed for this step.

## Further reactions
* Betaine aldehyde => Betaine. Betaine aldehyde + NAD+ + H2O <=> Betaine + NADH + 2 H+ (R02565, EC 1.2.1.8). Catalysed by betaine-aldehyde dehydrogenase: DA075_33400.
* Betaine aldehyde => Betaine. Betaine aldehyde + NADP+ + H2O <=> Betaine + NADPH + 2 H+ (R02566, EC 1.2.1.8). Catalysed by betaine-aldehyde dehydrogenase: DA075_33400.
* 5-Methyltetrahydrofolate <=> Tetrahydrofolate. 5-Methyltetrahydrofolate + L-Homocysteine <=> Tetrahydrofolate + L-Methionine (R00946, EC 2.1.1.13). Catalysed by 5-methyltetrahydrofolate--homocysteine methyltransferase: DA075_25910.
* Tetrahydrofolate <=> 5,10-Methylenetetrahydrofolate. [Protein]-S8-aminomethyldihydrolipoyllysine + Tetrahydrofolate <=> Dihydrolipoylprotein + 5,10-Methylenetetrahydrofolate + Ammonia (R04125, EC 2.1.2.10). Catalysed by glycine cleavage system T protein (aminomethyltransferase): DA075_12350.
* 5,10-Methylenetetrahydrofolate <=> Dihydrofolate. dUMP + 5,10-Methylenetetrahydrofolate <=> Dihydrofolate + dTMP (R02101, EC 2.1.1.45). Catalysed by thymidylate synthase: DA075_06565, DA075_17770.
* Dihydrofolate <=> Tetrahydrofolate. Tetrahydrofolate + NAD+ <=> Dihydrofolate + NADH + H+ (R00936, EC 1.5.1.3). Catalysed by dihydrofolate reductase: DA075_17765.
* Dihydrofolate <=> Tetrahydrofolate. Tetrahydrofolate + NADP+ <=> Dihydrofolate + NADPH + H+ (R00939, EC 1.5.1.3). Catalysed by dihydrofolate reductase: DA075_17765.
* 5,10-Methylenetetrahydrofolate => 5-Methyltetrahydrofolate. 5-Methyltetrahydrofolate + NAD+ <=> 5,10-Methylenetetrahydrofolate + NADH + H+ (R07168, EC 1.5.1.54). Catalysed by methylenetetrahydrofolate reductase (NADH): metF (DA075_25905).
* 5,10-Methenyltetrahydrofolate => Folinic acid. Folinic acid <=> 5,10-Methenyltetrahydrofolate + H2O (R02300, EC 2.1.2.10). Catalysed by glycine cleavage system T protein (aminomethyltransferase): DA075_12350.
* Folinic acid => 5,10-Methenyltetrahydrofolate. ATP + Folinic acid + H+ <=> ADP + Orthophosphate + 5,10-Methenyltetrahydrofolate (R02301, EC 6.3.3.2). Catalysed by 5-formyltetrahydrofolate cyclo-ligase: DA075_31805.
* 5,10-Methenyltetrahydrofolate => Tetrahydrofolate. 5'-Phosphoribosylglycinamide + 5,10-Methenyltetrahydrofolate + H2O <=> 5'-Phosphoribosyl-N-formylglycinamide + Tetrahydrofolate (R04326, EC 2.1.2.2). Catalysed by phosphoribosylglycinamide formyltransferase 1: DA075_29675.
* 10-Formyltetrahydrofolate => Tetrahydrofolate. 10-Formyltetrahydrofolate + H2O <=> Formate + Tetrahydrofolate (R00944, EC 3.5.1.10). Catalysed by formyltetrahydrofolate deformylase: purU (DA075_19945).
* 10-Formyltetrahydrofolate <=> Tetrahydrofolate. 10-Formyltetrahydrofolate + 5'-Phosphoribosylglycinamide <=> Tetrahydrofolate + 5'-Phosphoribosyl-N-formylglycinamide (R04325, EC 2.1.2.2). Catalysed by phosphoribosylglycinamide formyltransferase 1: DA075_29675.
* 10-Formyltetrahydrofolate <=> Tetrahydrofolate. 10-Formyltetrahydrofolate + 1-(5'-Phosphoribosyl)-5-amino-4-imidazolecarboxamide <=> Tetrahydrofolate + 1-(5'-Phosphoribosyl)-5-formamido-4-imidazolecarboxamide (R04560, EC 2.1.2.3). Catalysed by phosphoribosylaminoimidazolecarboxamide formyltransferase / IMP cyclohydrolase: purH (DA075_19640).
* Folate => Tetrahydrofolate. Tetrahydrofolate + 2 NAD+ <=> Folate + 2 NADH + 2 H+ (R00937, EC 1.5.1.3). Catalysed by dihydrofolate reductase: DA075_17765.
* Folate => Tetrahydrofolate. Tetrahydrofolate + 2 NADP+ <=> Folate + 2 NADPH + 2 H+ (R00940, EC 1.5.1.3). Catalysed by dihydrofolate reductase: DA075_17765.
* Folate <=> Dihydrofolate. Dihydrofolate + NAD+ <=> Folate + NADH + H+ (R02235, EC 1.5.1.3). Catalysed by dihydrofolate reductase: DA075_17765.
* Folate <=> Dihydrofolate. Dihydrofolate + NADP+ <=> Folate + NADPH + H+ (R02236, EC 1.5.1.3). Catalysed by dihydrofolate reductase: DA075_17765.

## Other genes on the map
* gcvP (DA075_12340): glycine dehydrogenase (aminomethyl-transferring) [K00281; EC 1.4.4.2]
* lpdA (DA075_04155): dihydrolipoyl dehydrogenase [K00382; EC 1.8.1.4]
* lpdA (DA075_06270): dihydrolipoyl dehydrogenase [K00382; EC 1.8.1.4]
* DA075_12030: dihydrolipoyl dehydrogenase [K00382; EC 1.8.1.4]
* lpdA (DA075_15650): dihydrolipoyl dehydrogenase [K00382; EC 1.8.1.4]
* DA075_26150: dihydrolipoyl dehydrogenase [K00382; EC 1.8.1.4]
* gcvH (DA075_12345): glycine cleavage system protein GcvH [K02437]

## Modules complete in this genome
* C1-unit interconversion, prokaryotes (M00140)
* Glycine cleavage system (M00621)
